cytokinins degradation

Organism: Trifolium pratense
Source: RedcloverCyc enzyme list, placed on PMN pathways by enzyme name (computationally predicted pathway/genome database)

Identifier: PWY-2841
Synonyms: Cytokinins oxidation
Pathway class: Cytokinin Degradation; Metabolic Clusters
Evidence in the reference record: author statement, experimental
References: PMID 11154345, 12721786

Summary (from the reference record of this pathway):
Cytokinins, which are N6-substituted purine derivatives, are a class of plant hormones that plays important physiological roles in plants, from promotion of cell division, to release of lateral buds from apical dominance or delay of senescence. Cytokinin homeostasis is regulated by the rate of biosynthesis, import, conjugation (mainly in the form of glycosides) and degradation. Cytokinins are irreversibly degraded by cytokinin oxidases which catalyse cleavage of the N6-isopentenyl-side chain resulting in formation of adenine-type compounds. Cytokinins isopentenyladenine, zeatins and their ribosides are cleaved in a single enzymatic step by oxidative side chain cleavage. This activity has been recorded in many plants and is thought to plant a key role in controlling cytokinin levels in plants.

Reactions in order:
1. trans-zeatin riboside + H2O + FAD + H+ => adenosine + 3-methyl-4-trans-hydroxy-2-butenal + FADH2 (EC 1.5.99; RXN-4681)
   no enzyme is linked to this step in the database
2. cis-zeatin + H2O + FAD + H+ => 3-methyl-4-cis-hydroxy-2-butenal + adenine + FADH2 (EC 1.5.99; RXN-4662)
   no enzyme is linked to this step in the database
3. trans-zeatin + H2O + FAD + H+ => adenine + 3-methyl-4-trans-hydroxy-2-butenal + FADH2 (EC 1.5.99; RXN-4661)
   enzyme: trans-zeatin:FAD oxidoreductase, encoded by TP57577_TGAC_V2_GENE29945, TP57577_TGAC_V2_GENE11402, TP57577_TGAC_V2_GENE9432, TP57577_TGAC_V2_GENE9428, TP57577_TGAC_V2_GENE7361
4. isopentenyl adenosine + H2O + FAD + H+ => adenosine + 3-methylbut-2-enal + FADH2 (EC 1.5.99; RXN-4641)
   no enzyme is linked to this step in the database
5. N6-dimethylallyladenine + FAD + H2O + H+ => 3-methylbut-2-enal + adenine + FADH2 (EC 1.5.99; RXN-4621)
   enzyme: isopentenyladenine:FAD oxidoreductase, encoded by TP57577_TGAC_V2_GENE29945, TP57577_TGAC_V2_GENE11402, TP57577_TGAC_V2_GENE9432, TP57577_TGAC_V2_GENE9428, TP57577_TGAC_V2_GENE7361, TP57577_TGAC_V2_GENE2759

Genes (6): TP57577_TGAC_V2_GENE29945, TP57577_TGAC_V2_GENE11402, TP57577_TGAC_V2_GENE9432, TP57577_TGAC_V2_GENE9428, TP57577_TGAC_V2_GENE7361, TP57577_TGAC_V2_GENE2759
